Central Metabolism in Lyngbya confervoides BDU141951
Subsystem of EMBL GEMs Lyngbya confervoides BDU141951, a genome-scale metabolic model of Lyngbya confervoides BDU141951. It holds 5 reactions and 10 genes.
The model file names no subsystems; reactions are grouped by the subsystem or pathway that their identifiers have in BiGG, VMH, KEGG or MetaCyc, so a group may be only a fragment of its pathway.

- Menaquinone 8 [cytosol] + Succinate [cytosol] + 2 H+ [periplasm] → Fumarate [cytosol] + 2 H+ [cytosol] + Menaquinol 8 [cytosol]. Fumarate reductase / succinate dehydrogenase (irreversible) (periplasmic, membrane potential dissipating), encoded by WP_039726025.1 and WP_039726281.1 and WP_039728396.1.
- Flavin adenine dinucleotide oxidized + Glycerol 3-phosphate → Dihydroxyacetone phosphate + Flavin adenine dinucleotide reduced in the cytosol. Glycerol-3-phosphate dehydrogenase (FAD) (EC 1.1.99.5), encoded by WP_039724823.1.
- H+ + Nicotinamide adenine dinucleotide phosphate - reduced + Succinic semialdehyde ⇌ Gamma-hydroxybutyrate + Nicotinamide adenine dinucleotide phosphate in the cytosol. Gamma-hydroxybutyrate dehydrogenase (NADPH) (EC 1.1.1.-, 1.1.1.), encoded by WP_072041286.1.
- Myo-Inositol + Nicotinamide adenine dinucleotide → H+ + Nicotinamide adenine dinucleotide - reduced + 2-Inosose in the cytosol. Inositol 2-dehydrogenase (EC 1.1.1.18), encoded by WP_039728361.1 or WP_039730605.1 or WP_044151234.1.
- CO2 + H2O + D-Ribulose 1,5-bisphosphate → 2 3-Phospho-D-glycerate + 2 H+ in the cytosol. Ribulose-bisphosphate carboxylase (EC 4.1.1.39), encoded by WP_039728479.1 and WP_039728482.1.